# beta-Alanine metabolism - Aquirufa antheringensis
KEGG pathway aanh00410
Organism: Aquirufa antheringensis (Prokaryotes > Bacteria > Bacteroidota > Aquirufa)
Derived from the reference map by orthology, which does not show that the pathway is active here.
Class: Metabolism > Metabolism of other amino acids

[Reactions]
beta-Alanine => Pantothenate. ATP + (R)-Pantoate + beta-Alanine <=> AMP + Diphosphate + Pantothenate (R02473, EC 6.3.2.1). Catalysed by pantoate--beta-alanine ligase: panC (G9X63_04930).
L-Aspartate => beta-Alanine. L-Aspartate <=> beta-Alanine + CO2 (R00489, EC 4.1.1.11). Catalysed by aspartate 1-decarboxylase: G9X63_04940.
3-Aminopropanal => beta-Alanine. 3-Aminopropanal + NAD+ + H2O <=> beta-Alanine + NADH + H+ (R00904, EC 1.2.1.3). Catalysed by aldehyde dehydrogenase (NAD+): G9X63_10020.
4-Aminobutyraldehyde => 4-Aminobutanoate. 4-Aminobutyraldehyde + NAD+ + H2O <=> 4-Aminobutanoate + NADH + H+ (R02549, EC 1.2.1.3). Catalysed by aldehyde dehydrogenase (NAD+): G9X63_10020.
